Isoprenoid biosynthesis in Thalassotalea crassostreae LPB0090

Genome GCF_001831495.1 (Gammaproteobacteria); 9 of 18 orthologous groups present.

- GpsA, Glycerol-3-phosphate dehydrogenase (COG0240; EC 1.1.1.94): LT090_RS15225 (WP_068544399.1, 334 aa)
  (1) sn-glycerol 3-phosphate + NAD(+) = dihydroxyacetone phosphate + NADH + H(+). (2) sn-glycerol 3-phosphate + NADP(+) = dihydroxyacetone phosphate + NADPH + H(+)
- LldD, Isopentenyl-diphosphate delta-isomerase (COG1304; EC 5.3.3.2): LT090_RS09290 (WP_068545526.1, 379 aa), LT090_RS09740 (WP_068545450.1, 385 aa)
  isopentenyl diphosphate = dimethylallyl diphosphate
- Dxr, 1-deoxy-D-xylulose 5-phosphate reductoisomerase (COG0743; EC 1.1.1.267): LT090_RS10330 (WP_068547093.1, 400 aa)
  2-C-methyl-D-erythritol 4-phosphate + NADP(+) = 1-deoxy-D-xylulose 5-phosphate + NADPH + H(+)
- IspA, Geranylgeranyl pyrophosphate synthase (COG0142; EC 2.5.1.10): LT090_RS12720 (WP_198360668.1, 296 aa), LT090_RS13900 (WP_068545875.1, 323 aa)
  isopentenyl diphosphate + (2E)-geranyl diphosphate = (2E,6E)-farnesyl diphosphate + diphosphate
- IspD, 2-C-methyl-D-erythritol 4-phosphate cytidylyltransferase (COG1211; EC 2.7.7.60): LT090_RS03925 (WP_198360674.1, 232 aa)
  2-C-methyl-D-erythritol 4-phosphate + CTP + H(+) = 4-CDP-2-C-methyl-D-erythritol + diphosphate
- IspE, 4-diphosphocytidyl-2-C-methyl-D-erythritol 2-phosphate synthase (COG1947; EC 2.7.1.148): LT090_RS06275 (WP_068545095.1, 289 aa)
  4-CDP-2-C-methyl-D-erythritol + ATP = 4-CDP-2-C-methyl-D-erythritol 2-phosphate + ADP + H(+)
- IspF, 2-C-methyl-D-erythritol 2,4-cyclodiphosphate synthase (COG0245; EC 4.6.1.12): LT090_RS03930 (WP_068546092.1, 162 aa)
  4-CDP-2-C-methyl-D-erythritol 2-phosphate = 2-C-methyl-D-erythritol 2,4-cyclic diphosphate + CMP
- IspG, 4-hydroxy-3-methylbut-2-enyl diphosphate synthase IspG/GcpE (COG0821; EC 1.17.7.1;EC 1.17.7.3): LT090_RS03730 (WP_068546129.1, 371 aa)
  (2E)-4-hydroxy-3-methylbut-2-enyl diphosphate + 2 oxidized [2Fe-2S]-[ferredoxin] + H2O = 2-C-methyl-D-erythritol 2,4-cyclic diphosphate + 2 reduced [2Fe-2S]-[ferredoxin] + H(+); (2E)-4-hydroxy-3-methylbut-2-enyl diphosphate + oxidized [flavodoxin] + H2O + 2 H(+) = 2-C-methyl-D-erythritol 2,4-cyclic diphosphate + reduced [flavodoxin]
- IspH, 4-Hydroxy-3-methylbut-2-enyl diphosphate reductase IspH (COG0761; EC 1.17.7.4): LT090_RS11810 (WP_068545765.1, 309 aa)
  (1) isopentenyl diphosphate + 2 oxidized [2Fe-2S]-[ferredoxin] + H2O = (2E)-4-hydroxy-3-methylbut-2-enyl diphosphate + 2 reduced [2Fe-2S]-[ferredoxin] + 2 H(+). (2) dimethylallyl diphosphate + 2 oxidized [2Fe-2S]-[ferredoxin] + H2O = (2E)-4-hydroxy-3-methylbut-2-enyl diphosphate + 2 reduced [2Fe-2S]-[ferredoxin] + 2 H(+)
Not found in this genome: GlpA (COG0578), DAK1 (COG2376), GldA (COG0371), PksG (COG3425), HMG1 (COG1257), ERG12 (COG1577), ERG8 (COG3890), MVD1 (COG3407), Idi (COG1443)
